Organism: Paenibacillus flagellatus. Proteins placed by automatic annotation (unreviewed entries).

Sub-pathway: phosphatidylglycerol from CDP-diacylglycerol
Step 1 of 2: CDP-diacylglycerol--glycerol-3-phosphate 1-phosphatidyltransferase (EC 2.7.8.5). Genes: pgsA (DLM86_29810, A0A2V5KPJ9), DLM86_26060 (A0A2V5KQX6)
  a CDP-1,2-diacyl-sn-glycerol + sn-glycerol 3-phosphate = a 1,2-diacyl-sn-glycero-3-phospho-(1'-sn-glycero-3'-phosphate) + CMP + H(+) [RHEA:12593]

Not placed at a step:
Other members. Genes: pgsA (DLM86_12260, A0A2V5K719)

Pathway: phosphatidylglycerol biosynthesis (phospholipid metabolism) in Paenibacillus flagellatus.
